# RNA processing > RNA 3'-end processing > mRNA polyadenylation > poly(A) RNA polymerase activity > poly(A) RNA polymerase

Organism: Zostera marina
Source: MapMan bin assignment (PLAZA 5.0)

Genes assigned to this bin (2):
- Zosma03g03770
- Zosma03g24430

Identifier: 16.3.1.1.1
Parent bin: RNA processing > RNA 3'-end processing > mRNA polyadenylation > poly(A) RNA polymerase activity
